Adenosylcobalamin biosynthesis in Sphingopyxis italica

Class: Cofactor biosynthesis. Proteins placed by automatic annotation (unreviewed entries).

Sub-pathway: adenosylcobalamin from cob(II)yrinate a,c-diamide
Step 2 of 7: corrinoid adenosyltransferase (EC 2.5.1.17). Genes: GGR90_000062 (A0A7X5XMQ5), GGR90_001484 (A0A7X5XT24)
  2 cob(II)yrinate a,c diamide + reduced [electron-transfer flavoprotein] + 2 ATP = 2 adenosylcob(III)yrinate a,c-diamide + 2 triphosphate + oxidized [electron-transfer flavoprotein] + 3 H(+) [RHEA:11528]
  2 cob(II)alamin + reduced [electron-transfer flavoprotein] + 2 ATP = 2 adenosylcob(III)alamin + 2 triphosphate + oxidized [electron-transfer flavoprotein] + 3 H(+) [RHEA:28671]
Step 5 of 7: adenosylcobinamide-phosphate guanylyltransferase (EC 2.7.7.62); adenosylcobinamide kinase (EC 2.7.1.156). Genes: GGR90_003116 (A0A7X5XTY3)
  adenosylcob(III)inamide phosphate + GTP + H(+) = adenosylcob(III)inamide-GDP + diphosphate [RHEA:22712]
  adenosylcob(III)inamide + GTP = adenosylcob(III)inamide phosphate + GDP + H(+) [RHEA:15765]
  adenosylcob(III)inamide + ATP = adenosylcob(III)inamide phosphate + ADP + H(+) [RHEA:15769]
Step 7 of 7: adenosylcobinamide-GDP ribazoletransferase (EC 2.7.8.26). Genes: cobS (GGR90_003120, A0A7X6BAV6)
  alpha-ribazole 5'-phosphate + adenosylcob(III)inamide-GDP = adenosylcob(III)alamin 5'-phosphate + GMP + H(+) [RHEA:23560]
  alpha-ribazole + adenosylcob(III)inamide-GDP = adenosylcob(III)alamin + GMP + H(+) [RHEA:16049]

Not placed at a step:
Other members. Genes: cobQ (GGR90_003117, A0A7X5XTD2), cobD (GGR90_003118, A0A7X6BAA2)
